Pathway: Novobiocin biosynthesis - Trichothermofontia sichuanensis
KEGG pathway tsz00401
Organism: Trichothermofontia sichuanensis (Prokaryotes > Bacteria > Cyanobacteriota > Trichothermofontia)
The steps and any description are KEGG's general ones. This genome's genes are matched to them by orthology.
Class: Metabolism > Biosynthesis of other secondary metabolites

## Reactions
L-Tyrosine <=> 3-(4-Hydroxyphenyl)pyruvate. L-Tyrosine + 2-Oxoglutarate <=> 3-(4-Hydroxyphenyl)pyruvate + L-Glutamate (R00734, EC 2.6.1.1, 2.6.1.9). Catalysed by aspartate aminotransferase: OOK60_04265; histidinol-phosphate aminotransferase: OOK60_01970.
